MapMan bin: Protein biosynthesis > aminoacyl-tRNA synthetase activities > threonine-tRNA ligase
Species: Cardamine hirsuta
Database: MapMan bin assignment (PLAZA 5.0)
Identifier: 17.2.19
Parent bin: Protein biosynthesis > aminoacyl-tRNA synthetase activities

Genes assigned to this bin (3):
- CARHR018670
- CARHR102830
- CARHR186700
